Glycine biosynthesis in Reinekea thalattae

Class: Amino-acid biosynthesis. Proteins placed by automatic annotation (unreviewed entries).

Sub-pathway: glycine from L-serine
Step 1 of 1: glycine hydroxymethyltransferase (EC 2.1.2.1). Genes: glyA (FME95_13325, A0A5C8Z3L5)
  (6R)-5,10-methylene-5,6,7,8-tetrahydrofolate + glycine + H2O = (6S)-5,6,7,8-tetrahydrofolate + L-serine [RHEA:15481]
